Guanine degradation in Clostridium bovifaecis

Class: Purine metabolism. Proteins placed by automatic annotation (unreviewed entries).

Sub-pathway: xanthine from guanine
Step 1 of 1: guanine deaminase (EC 3.5.4.3). Genes: guaD (GOM49_05115, A0A6I6F0N3)
  guanine + H2O + H(+) = xanthine + NH4(+) [RHEA:14665]
